Chlorocyclohexane and chlorobenzene degradation - Nostoc flagelliforme
KEGG pathway nfl00361
Organism: Nostoc flagelliforme (Prokaryotes > Bacteria > Cyanobacteriota > Nostoc)
Projected from a reference pathway through KEGG orthologs, so not all of it need apply to this organism.
Class: Metabolism > Xenobiotics biodegradation and metabolism

## Reactions
  2,5-Dichloro-carboxymethylenebut-2-en-4-olide => 2,5-Dichloro-4-oxohex-2-enedioate. 2,5-Dichloro-carboxymethylenebut-2-en-4-olide + H2O <=> 2,5-Dichloro-4-oxohex-2-enedioate (R06835, EC 3.1.1.45). Catalysed by carboxymethylenebutenolidase: COO91_02373, COO91_03496, COO91_05538, COO91_08768, COO91_08809.
  Chloroacetic acid => Glycolate. Chloroacetic acid + H2O <=> Glycolate + Hydrochloric acid (R05287, EC 3.8.1.2). Catalysed by 2-haloacid dehalogenase: COO91_08833.
  cis-2-Chloro-4-carboxymethylenebut-2-en-1,4-olide => 2-Chloromaleylacetate. cis-2-Chloro-4-carboxymethylenebut-2-en-1,4-olide + H2O <=> 2-Chloromaleylacetate (R05511, EC 3.1.1.45). Catalysed by carboxymethylenebutenolidase: COO91_02373, COO91_03496, COO91_05538, COO91_08768, COO91_08809.
  trans-4-Carboxymethylenebut-2-en-4-olide => 2-Maleylacetate. trans-4-Carboxymethylenebut-2-en-4-olide + H2O <=> 2-Maleylacetate (R06838, EC 3.1.1.45). Catalysed by carboxymethylenebutenolidase: COO91_02373, COO91_03496, COO91_05538, COO91_08768, COO91_08809.
  cis-4-Carboxymethylenebut-2-en-4-olide => 2-Maleylacetate. cis-4-Carboxymethylenebut-2-en-4-olide + H2O <=> 2-Maleylacetate (R03893, EC 3.1.1.45). Catalysed by carboxymethylenebutenolidase: COO91_02373, COO91_03496, COO91_05538, COO91_08768, COO91_08809.
  Protoanemonin => cis-Acetylacrylate. Protoanemonin + H2O <=> cis-Acetylacrylate (R05510, EC 3.1.1.45). Catalysed by carboxymethylenebutenolidase: COO91_02373, COO91_03496, COO91_05538, COO91_08768, COO91_08809.
  2,3,5-Trichlorodienelactone => 2,3,5-Trichloromaleylacetate. 2,3,5-Trichlorodienelactone + H2O <=> 2,3,5-Trichloromaleylacetate (R09136, EC 3.1.1.45). Catalysed by carboxymethylenebutenolidase: COO91_02373, COO91_03496, COO91_05538, COO91_08768, COO91_08809.
